Organism: Azorhizobium caulinodans ORS 571. Proteins placed by automatic annotation (unreviewed entries).

Sub-pathway: L-leucine from 3-methyl-2-oxobutanoate
Step 1 of 4: 2-isopropylmalate synthase (EC 2.3.3.13). Genes: leuA (AZC_3545, A8IEW7)
  3-methyl-2-oxobutanoate + acetyl-CoA + H2O = (2S)-2-isopropylmalate + CoA + H(+) [RHEA:21524]
Step 2 of 4: 3-isopropylmalate dehydratase (EC 4.2.1.33). Genes: leuC (AZC_2106, A8I7C6), AZC_2107 (A8I7C8), leuC (AZC_4061, A8ILP3)
  (2R,3S)-3-isopropylmalate = (2S)-2-isopropylmalate [RHEA:32287]
Step 3 of 4: 3-isopropylmalate dehydrogenase (EC 1.1.1.85). Genes: leuB (AZC_0304, A8IJH1)
  (2R,3S)-3-isopropylmalate + NAD(+) = 4-methyl-2-oxopentanoate + CO2 + NADH [RHEA:32271]
Step 4 of 4: branched-chain-amino-acid transaminase (EC 2.6.1.42). Genes: ilvE (AZC_3972, A8IL04)
  L-valine + 2-oxoglutarate = 3-methyl-2-oxobutanoate + L-glutamate [RHEA:24813]
  L-leucine + 2-oxoglutarate = 4-methyl-2-oxopentanoate + L-glutamate [RHEA:18321]
  L-isoleucine + 2-oxoglutarate = (S)-3-methyl-2-oxopentanoate + L-glutamate [RHEA:24801]

Pathway: L-leucine biosynthesis (amino-acid biosynthesis) in Azorhizobium caulinodans ORS 571.
